vitamin A deficiency pathway
Rattus rattus, Rat Genome Database Pathway Ontology annotations

Identifier: PW:0001585
Synonyms: deficiency of vitamin A pathway; hypovitaminosis A pathway
Parent terms: is a avitaminosis pathway
Evidence codes: ISO sequence orthology

Genes annotated directly: ISO from SMPDB (25):
Lrat, Dgat1, Rdh12, Rpe65, Dhrs3, Pdia6, Pdia4, Rdh8, Bco1, Hsp90b1, Dhrs9, Hyou1, Aldh1a2, Aldh1a1, Ugt1a1, Pnpla4, Pdia2, Erp29, Dnajb11, Sdf2l1, Rdh11, Ppib, Awat1, Hspa5, LOC116893788
